AMP biosynthesis via de novo pathway in Silvimonas terrae

Class: Purine metabolism. Proteins placed by automatic annotation (unreviewed entries).

Sub-pathway: AMP from IMP
Step 1 of 2: adenylosuccinate synthase (EC 6.3.4.4). Genes: purA (HNQ50_001090, A0A840RCV4)
  IMP + L-aspartate + GTP = N(6)-(1,2-dicarboxyethyl)-AMP + GDP + phosphate + 2 H(+) [RHEA:15753]
Step 2 of 2: adenylosuccinate lyase (EC 4.3.2.2). Genes: HNQ50_001835 (A0A840RFP2)
  (2S)-2-[5-amino-1-(5-phospho-beta-D-ribosyl)imidazole-4-carboxamido]succinate = 5-amino-1-(5-phospho-beta-D-ribosyl)imidazole-4-carboxamide + fumarate [RHEA:23920]
  N(6)-(1,2-dicarboxyethyl)-AMP = fumarate + AMP [RHEA:16853]
